A KEGG organism pathway
Organism: Humisphaera borealis (Prokaryotes > Bacteria > Planctomycetota > Humisphaera)
Derived from the reference map by orthology, which does not show that the pathway is active here.

Reactions
- Palmitoyl-CoA => Hexadecanoic acid. Palmitoyl-CoA + H2O <=> CoA + Hexadecanoic acid (R01274, EC 3.1.2.2, 3.1.2.-). Catalysed by acyl-CoA thioesterase I: IPV69_11880, IPV69_20685.
- Stearoyl-CoA => Oleoyl-CoA. Stearoyl-CoA + 2 Ferrocytochrome b5 + Oxygen + 2 H+ <=> Oleoyl-CoA + 2 Ferricytochrome b5 + 2 H2O (R02222, EC 1.14.19.1). Catalysed by stearoyl-CoA desaturase (Delta-9 desaturase): IPV69_05300.
- Palmitoyl-CoA => Palmitoleoyl-CoA. Palmitoyl-CoA + 2 Ferrocytochrome b5 + Oxygen + 2 H+ <=> Palmitoleoyl-CoA + 2 Ferricytochrome b5 + 2 H2O (R12173, EC 1.14.19.1). Catalysed by stearoyl-CoA desaturase (Delta-9 desaturase): IPV69_05300.

The pathway described above: Biosynthesis of unsaturated fatty acids - Humisphaera borealis
KEGG pathway hbs01040
Class: Metabolism > Lipid metabolism
